Organism: Chenopodium quinoa
Source: MapMan bin assignment (PLAZA 5.0)

Membrane factor (2):
LOC110716981, LOC110716691

ECHIDNA-YIP complex (6):
AUR62000429, AUR62036539, LOC110701202, AUR62034052, LOC110709175, AUR62031135

MapMan bin: Vesicle trafficking > exocytic trafficking > secretory vesicle trafficking
Identifier: 22.5.3
Parent bin: Vesicle trafficking > exocytic trafficking
Child terms with annotated genes: Vesicle trafficking > exocytic trafficking > secretory vesicle trafficking > membrane trafficking factor (GFS9) (2); Vesicle trafficking > exocytic trafficking > secretory vesicle trafficking > ECHIDNA-YIP trafficking complex (6)
